Bacterial secretion system - Marinitoga sp. 1137
KEGG pathway marn03070
Organism: Marinitoga sp. 1137 (Prokaryotes > Bacteria > Thermotogota > Marinitoga)
Genes are placed on KEGG's reference pathway by orthology. The organism may not use every step.
Only part of this genome's gene assignments is listed here.
Class: Environmental Information Processing > Membrane transport

Gram-negative bacteria secrete a wide range of proteins whose functions include biogenesis of organelles, such as pilli and flagella, nutrient acquisition, virulence, and efflux of drugs and other toxins. Six distinct secretion systems have been shown to mediate protein export through the inner and outer membranes of Gram-negative bacteria. These pathways are highly conserved throughout the Gram-negative bacterial species. In Gram-positive bacteria, secreted proteins are commonly translocated across the single membrane by the Sec pathway or the two-arginine (Tat) pathway.

## Genes
LN42_07530: preprotein translocase subunit SecA [K03070; EC 7.4.2.8]
LN42_09610: preprotein translocase subunit SecD [K03072]
LN42_09125: preprotein translocase subunit SecE [K03073]
LN42_09605: preprotein translocase subunit SecF [K03074]
LN42_09225: preprotein translocase subunit SecG [K03075]
LN42_04745: preprotein translocase subunit SecY [K03076]
LN42_04325: signal recognition particle [K03106; EC 3.6.5.4]
LN42_09780: fused signal recognition particle receptor [K03110]
LN42_09615: preprotein translocase subunit YajC [K03210]
LN42_04490: YidC/Oxa1 family membrane protein insertase [K03217]
